# Folate transport and metabolism - Pandoraea vervacti
KEGG pathway pve04981
Organism: Pandoraea vervacti (Prokaryotes > Bacteria > Betaproteobacteria > Pandoraea)
Projected from a reference pathway through KEGG orthologs, so not all of it need apply to this organism.
Class: Organismal Systems > Digestive system

[Genes]
- UC34_01670: 5-formyltetrahydrofolate cyclo-ligase [K01934; EC 6.3.3.2]
- UC34_08585: diacylglycerol kinase [K00287; EC 1.5.1.3]
- glyA (UC34_17155): serine hydroxymethyltransferase [K00600; EC 2.1.2.1]
- UC34_08590: thymidylate synthase [K00560; EC 2.1.1.45]
- UC34_02305: 5-methyltetrahydrofolate--homocysteine methyltransferase [K00548; EC 2.1.1.13]
